cyanate degradation

Organism: Zea mays NC358
Source: MaizeGDB_E2P2_NC358 E2P2 pathway table (computationally predicted pathway/genome database)

Identifier: CYANCAT-PWY
Synonyms: cyanate catabolism
Pathway class: Detoxification; Nitrogen Compound Metabolism
Evidence in the reference record: experimental

Summary (from the reference record of this pathway):
General background: The catabolic activities involved in the degradation of cyanate in plants correspond to the outlined pathway in microorganisms [PMID 12232176]. The first enzyme, catalyzing the hydratation of cyanate to form the intermediate carbamate and final products ammonia and carbon dioxide (former EC 4.3.99.1 has been changed to the present EC 4.2.1.104) has not yet been identified in Arabidopsis. The second step catalyzed by carbonic anhydrase (syn. carbonate dehydratase - EC 4.2.1.1) comprises the reversible hydration of CO2 to bicarbonate, a reaction underlying many diverse physiological processes [PMID 8673298]. About the pathway: Carbonic anhydrases (CA's) in plants are divided into three groups, α-CA, β-CA and γ-CA. Carbon anhydrases are zinc metalloenzymes representing one of the most abundant soluble proteins in leaves of higher plants. Although identified in the three domains of life: archaea, bacteria and plants, underlining their vital metabolic importance, none of the carbonic anhydrases have been characterized in plants on a biochemical basis. However, their various functions exceeding the mere detoxification of cyanate has been the late focus in research elucidating the catalytic function [PMID 12147257] and role of CA's in plant metabolism. To date eight α-CAs, six β-CAs [PMID 17407539] and three γ-CAs (plus two γ-CA like proteins) [PMID 15604675] [PMID 16407270] have been identified in Arabidopsis thaliana. The familie of β-CA, restricted to plants and other eucaryotes [PMID 8673298] has been found to be involved in maintaining the supply of CO2 for Rubisco in the chloroplast [PMID 1463847] [PMID 8029363] or as a cytosolic enzyme catalyzing bicarbonate synthesis to feed the PEP carboxylase [PMID 7520589]. Β-carbonic anhydrases are targeted toward chloroplast (βCA1, βCA5), cytosol (β-CA2, β-CA3), plasma membrane (β-CA4) and mitochondria (β-CA6). This targeting and specific induced expression of those genes indicates that β-CA's play particular roles in the various compartments, tissues and organs of plants [PMID 17407539]. The γ-CA's, including the γ-CA like proteins have been demonstrated to be part of the complex of mitochondrial complex I [PMID 15821992] forming one out of three subcomplexes, i.e. the spherical extra matrix domain [PMID 16407270].

Reaction steps:
1. carbamate + 2 H+ => CO2 + ammonium (EC 4.2.1.104; RXN0-5222; spontaneous)
   follows step 3
2. CO2 + H2O <=> hydrogen carbonate + H+ (EC 4.2.1.1; RXN0-5224)
   enzyme: carbonic anhydrase, encoded by Zm00037ab037870, Zm00037ab037880, Zm00037ab084300, Zm00037ab092950, Zm00037ab100290, Zm00037ab100980, Zm00037ab159650, Zm00037ab159680, Zm00037ab177500, Zm00037ab199100, Zm00037ab319610, Zm00037ab363290, Zm00037ab392160
3. cyanate + hydrogen carbonate + H+ => carbamate + CO2 (EC 4.2.1.104; R524-RXN)
   no enzyme is linked to this step in the database

Genes (13): Zm00037ab037870, Zm00037ab037880, Zm00037ab084300, Zm00037ab092950, Zm00037ab100290, Zm00037ab100980, Zm00037ab159650, Zm00037ab159680, Zm00037ab177500, Zm00037ab199100, Zm00037ab319610, Zm00037ab363290, Zm00037ab392160
